A KEGG organism pathway
Organism: Marinomonas profundi (Prokaryotes > Bacteria > other Gammaproteobacteria > Marinomonas)
Derived from the reference map by orthology, which does not show that the pathway is active here.

[Reactions]
L-Methionine => S-Adenosyl-L-methionine. Orthophosphate + Diphosphate + S-Adenosyl-L-methionine <=> ATP + L-Methionine + H2O (R00177, EC 2.5.1.6). Catalysed by S-adenosylmethionine synthetase: metK (J8N69_07270).
cis-beta-D-Glucosyl-2-hydroxycinnamate => cis-2-Hydroxycinnamate. cis-beta-D-Glucosyl-2-hydroxycinnamate + H2O <=> cis-2-Hydroxycinnamate + D-Glucose (R04998, EC 3.2.1.21). Catalysed by beta-glucosidase: J8N69_14160; beta-glucosidase: J8N69_07155.
3-Dehydroshikimate => 3,5-Dehydroshikimate. 3-Dehydroshikimate + NADP+ <=> 3,5-Dehydroshikimate + NADPH + H+ (R12885, EC 1.1.1.25). Catalysed by shikimate dehydrogenase: aroE (J8N69_08265).

Name of this pathway: Biosynthesis of various plant secondary metabolites - Marinomonas profundi
KEGG pathway mprf00999
Class: Metabolism > Biosynthesis of other secondary metabolites
